THRBIOSYN-GS in Candidatus Gallimonas intestinavium
Subsystem of SRR22360817_bin.21 (ParkinsonLab/Chicken_microbiome), a genome-scale metabolic model of Candidatus Gallimonas intestinavium. It holds 6 reactions and 3 genes.

1. ATP:L-aspartate 4-phosphotransferase, EC 2.7.2.4
   ATP + L-Aspartate <=> ADP + 4-Phospho-L-aspartate  (cytosol)
   Genes: k141_92505_8514_7201

2. L-Aspartate-4-semialdehyde:NADP+ oxidoreductase (phosphorylating), EC 1.2.1.11
   Phosphate + NADP + L-Aspartate4-semialdehyde <=> H+ + NADPH + 4-Phospho-L-aspartate  (cytosol)

3. O-phospho-L-homoserine phosphate-lyase (adding water;L-threonine-forming), EC 4.2.3.1
   H2O + O-Phospho-L-homoserine <=> Phosphate + L-Threonine  (cytosol)
   Genes: k141_80133_1132_2310

4. L-Homoserine:NAD+ oxidoreductase, EC 1.1.1.3
   H+ + NADH + L-Aspartate4-semialdehyde => NAD + L-Homoserine  (cytosol)
   Genes: k141_85872_4875_5915

5. L-Homoserine:NADP+ oxidoreductase, EC 1.1.1.3
   H+ + NADPH + L-Aspartate4-semialdehyde => NADP + L-Homoserine  (cytosol)
   Genes: k141_85872_4875_5915

6. O-Phospho-4-hydroxy-L-threonine phospho-lyase (adding water), EC 4.2.3.1
   H2O + 4-(Phosphonooxy)-threonine <=> Phosphate + 4-Hydroxy-L-threonine  (cytosol)
   Genes: k141_80133_1132_2310

Genes: k141_92505_8514_7201, k141_80133_1132_2310, k141_85872_4875_5915